# Predicted complex ADGRE2-DMAC1-HRH1-OCIAD2 and others
Organism: Homo sapiens
Complex Portal accession: CPX-14929

Components:
HRH1 (Histamine H1 receptor, UniProt P35367)
OCIAD2 (OCIA domain-containing protein 2, UniProt Q56VL3)
TSPAN14 (Tetraspanin-14, UniProt Q8NG11)
RIN3 (Ras and Rab interactor 3, UniProt Q8TB24)
TMEM54 (Transmembrane protein 54, UniProt Q969K7)
DMAC1 (Distal membrane-arm assembly complex protein 1, UniProt Q96GE9)
SPRY4 (Protein sprouty homolog 4, UniProt Q9C004)
ADGRE2 (Adhesion G protein-coupled receptor E2, UniProt Q9UHX3)

hu.MAP: huMAP3_12613.1
Evidence: machine learning method evidence used in automatic assertion (ECO:0008004)